Pyridoxal 5'-phosphate biosynthesis in Nitrosotalea devaniterrae

Class: Cofactor biosynthesis. Proteins placed by automatic annotation (unreviewed entries).

Member: pyridoxal 5'-phosphate synthase (glutamine hydrolyzing) (EC 4.3.3.6). Genes: pdxS (NDEV_1750, A0A128A5B2)
  aldehydo-D-ribose 5-phosphate + D-glyceraldehyde 3-phosphate + L-glutamine = pyridoxal 5'-phosphate + L-glutamate + phosphate + 3 H2O + H(+) [RHEA:31507]
Member: pyridoxal 5'-phosphate synthase (glutamine hydrolyzing) (EC 4.3.3.6); glutaminase (EC 3.5.1.2). Genes: pdxT (NDEV_1749, A0A128A599)
  aldehydo-D-ribose 5-phosphate + D-glyceraldehyde 3-phosphate + L-glutamine = pyridoxal 5'-phosphate + L-glutamate + phosphate + 3 H2O + H(+) [RHEA:31507]
  L-glutamine + H2O = L-glutamate + NH4(+) [RHEA:15889]
